# Lipid metabolism > glycerolipid biosynthesis > phosphatidylethanolamine > CDP-ethanolamine pathway > serine decarboxylase

Organism: Ceratophyllum demersum
Source: MapMan bin assignment (PLAZA 5.0)

Genes assigned to this bin (2):
- CDE06G0991
- CDE08G0925

Identifier: 5.2.4.1.1
Parent bin: Lipid metabolism > glycerolipid biosynthesis > phosphatidylethanolamine > CDP-ethanolamine pathway
